AGORA2 Actinomyces cardiffensis F0333: genome-scale metabolic model of Actinomyces cardiffensis F0333 (version 2.01)
AGORA2 reconstructs the metabolism of human-associated microbes: drafts from KBase/ModelSEED refined with the DEMETER pipeline (Heinken et al. 2023, PMID 36658342).

The model has 1040 reactions, 953 metabolites and 613 genes. Metabolites by compartment: cytosol 842, extracellular space 111.

Subsystems (reactions, genes):
- Glycerophospholipid metabolism: 127, 15
- Transport, extracellular: 123, 65
- Exchange/demand reaction: 122, 103
- Fatty acid synthesis: 78, 9
- Nucleotide interconversion: 66, 34
- Cell wall biosynthesis: 51, 19
- Valine, leucine, and isoleucine metabolism: 27, 16
- Folate metabolism: 24, 17
- Glycolysis/gluconeogenesis: 22, 24
- Ubiquinone and other terpenoid-quinone biosynthesis: 20, 11
- Citric acid cycle: 19, 19
- Peptide metabolism: 18, 5
- Arginine and proline metabolism: 17, 13
- Methionine and cysteine metabolism: 16, 15
- Pentose phosphate pathway: 16, 15
- NAD metabolism: 15, 12
- Pyruvate metabolism: 14, 18
- Reactions with no subsystem: 14, 33
- Glycine, serine, alanine, and threonine metabolism: 13, 13
- Terpenoid backbone biosynthesis: 13, 7
- Aminosugar metabolism: 12, 15
- Purine synthesis: 12, 13
- Histidine metabolism: 12, 11
- CoA synthesis: 11, 11
- Purine catabolism: 11, 8
- Phenylalanine metabolism: 11, 13
- Pyrimidine catabolism: 10, 5
- Pyrimidine synthesis: 9, 11
- Propanoate metabolism: 8, 14
- Vitamin B6 metabolism: 8, 6
- Starch and sucrose metabolism: 8, 5
- Thiamine metabolism: 8, 11
- Lysine metabolism: 7, 8
- Urea cycle: 7, 6
- Alanine and aspartate metabolism: 7, 8
- Fructose and mannose metabolism: 7, 8
- Vitamin B12 metabolism: 6, 1
- Tryptophan metabolism: 6, 6
- Pentose and glucuronate interconversions: 5, 6
- Vitamin B2 metabolism: 5, 4
- Glutamate metabolism: 5, 5
- Nucleotide salvage pathway: 4, 5
- Butanoate metabolism: 3, 2
- Galactose metabolism: 3, 5
- Tyrosine metabolism: 3, 6
- Inositol phosphate metabolism: 3, 1
- Beta-alanine metabolism: 2, 2
- Glutathione metabolism: 2, 5
- Heme synthesis: 2, 2
- Cholesterol metabolism: 2, 2
- Nucleotide sugar metabolism: 2, 2
- Squalene and cholesterol synthesis: 2, 2
- Lipopolysaccharide biosynthesis: 2, 2
- ROS detoxification: 2, 2
- Sulfur metabolism: 2, 2
- Unassigned: 2, 1
- Biotin metabolism: 1, 1
- Fatty acid oxidation: 1, 1
- Drug metabolism: 1, 1
- Ascorbate and aldarate metabolism: 1, 1
- tRNA Charging: 1, 1
- Tetrahydrobiopterin metabolism: 1, 1
- Miscellaneous: 1, 0
- Benzoate degradation: 1, 1
- Glyoxylate and dicarboxylate metabolism: 1, 1
- Oxidative phosphorylation: 1, 1
- Plant polysaccharide degradation: 1, 1
- Lipoate metabolism: 1, 1
- Others: 1, 1
- CoA catabolism: 1, 2

Biomass reaction biomass230: 0.0079397 10-Formyltetrahydrofolate + 0.0079397 2-Demethylmenaquinone 8 + 0.0079397 5-Methyltetrahydrofolate + 0.0079397 acyl carrier protein + 0.0018061 Peptidoglycan polymer (n subunits) + 0.0079397 Adenosylcobalamin + 0.0018061 Anteisoheptadecanoyllipoteichoic acid (n=24), linked, unsubstituted + 0.0018061 Anteisoheptadecanoyllipoteichoic acid (n=24), linked, N-acetyl-D-glucosamine + 0.0018061 Anteisoheptadecanoyllipoteichoic acid (n=24), linked, D-alanine substituted + 0.0018061 Anteisoheptadecanoyllipoteichoic acid (n=24), linked, glucose substituted + 0.26756 L-alanine + 0.0079397 S-Adenosyl-L-methionine + 0.1934 L-arginine + 0.14833 L-asparagine + 0.14833 L-aspartate + 41.2914 ATP + 0.0079397 calcium(2+) + 0.0079397 Chloride + 0.0085871 cardiolipin (tetraoctadecanoyl, n-C18:0) + 0.0085871 cardiolipin (14-methyl-hexadecanoyl, anteiso-C17) + 0.0085871 cardiolipin (15-methyl-hexadecanoyl, iso-C17) + 0.0079397 Coenzyme A + 0.0079397 Co2+ + 0.026124 CTP + 0.0079397 Cu2+ + 0.056954 L-cysteine + 0.010348 dATP + 0.016522 dCTP + 0.016522 dGTP + DNA replication + 0.010348 dTTP + 0.0079397 Flavin adenine dinucleotide oxidized + 0.0079397 Fe2+ + 0.0079397 Fe3+ + 0.26101 L-glutamine + 0.26101 L-glutamate + 0.40933 Glycine + 0.0018061 glycerol teichoic acid (n=45), linked, unsubstituted + 0.0018061 glycerol teichoic acid (n=45), linked, D-ala substituted + 0.0018061 glycerol teichoic acid (n=45), linked, glucose substituted + 0.0079397 Reduced glutathione + 0.042403 GTP + 41.257 proton + 0.081948 L-histidine + 0.0018061 Isoheptadecanoyllipoteichoic acid (n=24), linked, unsubstituted + 0.0018061 Isoheptadecanoyllipoteichoic acid (n=24), linked, N-acetyl-D-glucosamine + 0.0018061 Isoheptadecanoyllipoteichoic acid (n=24), linked, D-alanine substituted + 0.0018061 Isoheptadecanoyllipoteichoic acid (n=24), linked, glucose substituted + 0.27043 L-isoleucine + 0.0079397 potassium + 0.34746 L-leucine + 0.3237 L-lysine + 0.1135 L-methionine + 0.0079397 magnesium + 0.0079397 Mn2+ + 0.0079397 Menaquinone 8 + 0.0079397 Nicotinamide adenine dinucleotide + 0.0079397 Nicotinamide adenine dinucleotide phosphate + 0.0085871 phosphatidylethanolamine (dioctadecanoyl, n-C18:0) + 0.0085871 Phosphatidylethanolamine (14-methyl-hexadecanoyl, anteiso-C17) + 0.0085871 Phosphatidylethanolamine (15-methyl-hexadecanoyl, iso-C17) + 0.0085871 Phosphatidylglycerol (dioctadecanoyl, n-C18:0) + 0.0085871 Phosphatidylglycerol (14-methyl-hexadecanoyl, anteiso-C17) + 0.0085871 Phosphatidylglycerol (15-methyl-hexadecanoyl, iso-C17) + 0.17619 L-phenylalanine + 0.0079397 Protoheme + 0.16103 L-proline + Protein biosynthesis + 0.0079397 Putrescine + 0.0079397 Pyridoxal 5-phosphate + 0.0079397 Ubiquinone-8 + 0.0079397 Riboflavin + RNA transcription + 0.21675 L-serine + 0.0079397 Siroheme + 0.0079397 sulfate + 0.0079397 Spermidine + 0.0018061 Stearoyllipoteichoic acid (n=24), linked, unsubstituted + 0.0018061 Stearoyllipoteichoic acid (n=24), linked, N-acetyl-D-glucosamine + 0.0018061 Stearoyllipoteichoic acid (n=24), linked, D-alanine substituted + 0.0018061 Stearoyllipoteichoic acid (n=24), linked, glucose substituted + 0.0018061 minor teichoic acid (acetylgalactosamine glucose phosphate, n=30) + 0.0079397 5,6,7,8-Tetrahydrofolate + 0.0079397 Thiamine diphosphate + 0.18684 L-threonine + 0.054496 L-tryptophan + 0.11104 L-tyrosine + 0.0018061 Undecaprenyl diphosphate + 0.028225 UTP + 0.30772 L-valine + 0.0079397 Zinc => 0.0072242 Peptidoglycan polymer (n-1 subunits) + 41.257 ADP + 0.0079397 apoprotein + Produced biomass + 0.0079397 Cobinamide + 0.0079397 5,6-Dimethylbenzimidazole + 45.354 Water + 41.2491 hydrogenphosphate + 0.18489 Diphosphate